Base excision repair - Limnochorda pilosa
KEGG pathway lpil03410
Organism: Limnochorda pilosa (Prokaryotes > Bacteria > other Bacillota > Limnochorda)
Derived from the reference map by orthology, which does not show that the pathway is active here.
Class: Genetic Information Processing > Replication and repair

Base excision repair (BER) is the predominant DNA damage repair pathway for the processing of small base lesions, derived from oxidation and alkylation damages. BER is normally defined as DNA repair initiated by lesion-specific DNA glycosylases and completed by either of the two sub-pathways: short-patch BER where only one nucleotide is replaced and long-patch BER where 2-13 nucleotides are replaced. Each sub-pathway of BER relies on the formation of protein complexes that assemble at the site of the DNA lesion and facilitate repair in a coordinated fashion. This process of complex formation appears to provide an increase in specificity and efficiency to the BER pathway, thereby facilitating the maintenance of genome integrity by preventing the accumulation of highly toxic repair intermediates.

Genes:
  LIP_0679: endonuclease III [K10773; EC 3.2.2.-, 4.2.99.18]
  LIP_3219: 3-methyladenine DNA glycosylase [K03652; EC 3.2.2.21]
  LIP_1498: formamidopyrimidine-DNA glycosylase [K10563; EC 3.2.2.23, 4.2.99.18]
  LIP_3497: formamidopyrimidine-DNA glycosylase [K10563; EC 3.2.2.23, 4.2.99.18]
  LIP_0335: hypothetical protein [K01247; EC 3.2.2.21]
  LIP_1110: uracil-DNA glycosylase [K21929; EC 3.2.2.27]
  LIP_1763: DNA polymerase [K21929; EC 3.2.2.27]
  LIP_3007: endonuclease IV [K01151; EC 3.1.21.2]
  LIP_1497: DNA polymerase I [K02335; EC 2.7.7.7]
  LIP_2634: single-stranded-DNA-specific exonuclease RecJ [K07462; EC 3.1.-.-]
  LIP_2812: NAD-dependent DNA ligase LigA [K01972; EC 6.5.1.2]
